One subsystem of EMBL GEMs Phormidium ambiguum IAM M 71, a genome-scale metabolic model of Phormidium ambiguum IAM M 71: 3 reactions and 3 genes.
The model file names no subsystems; reactions are grouped by the subsystem or pathway that their identifiers have in BiGG, VMH, KEGG or MetaCyc, so a group may be only a fragment of its pathway.

reaction | equation | compartment | EC | gene rule | PMID
Pyruvate dehydrogenase (dihydrolipoamide dehydrogenase) reversible | NAD+ + Dihydrolipoamide → H+ + NADH + Lipoamide | cytosol | 1.8.1.4 | WP_073593723.1 or WP_073597331.1 | -
FRD5 | Fumarate + Menaquinol 6 → Succinate + Menaquinone 6 | cytosol | 1.3.99.1 | - | -
MDH4 | L-Malate + Menaquinone 6 → Oxaloacetate + Menaquinol 6 | cytosol | 1.1.99.16 | WP_073595876.1 | -

Genes: WP_073595876.1, WP_073593723.1, WP_073597331.1

Subsystem: TCA cycle